Organism: Clostridium tepidiprofundi DSM 19306. Proteins placed by automatic annotation (unreviewed entries).

Sub-pathway: (S)-dihydroorotate from bicarbonate
Step 2 of 3: aspartate carbamoyltransferase (EC 2.1.3.2). Genes: pyrB (CLTEP_23790, A0A151AV88)
  carbamoyl phosphate + L-aspartate = N-carbamoyl-L-aspartate + phosphate + H(+) [RHEA:20013]
Step 3 of 3: dihydroorotase (EC 3.5.2.3). Genes: pyrC (CLTEP_23770, A0A151AVA5)
  (S)-dihydroorotate + H2O = N-carbamoyl-L-aspartate + H(+) [RHEA:24296]

Sub-pathway: orotate from (S)-dihydroorotate (NAD(+) route)
Step 1 of 1: dihydroorotate dehydrogenase (NAD(+)) (EC 1.3.1.14). Genes: pyrD (CLTEP_23740, A0A151AVP3)
  (S)-dihydroorotate + NAD(+) = orotate + NADH + H(+) [RHEA:13513]
  (S)-dihydroorotate + A = orotate + AH2 [RHEA:18073]

Sub-pathway: UMP from orotate
Step 1 of 2: orotate phosphoribosyltransferase (EC 2.4.2.10). Genes: pyrE (CLTEP_23730, A0A151AUZ4)
  orotidine 5'-phosphate + diphosphate = orotate + 5-phospho-alpha-D-ribose 1-diphosphate [RHEA:10380]
Step 2 of 2: orotidine-5'-phosphate decarboxylase (EC 4.1.1.23). Genes: pyrF (CLTEP_23760, A0A151AUY6)
  orotidine 5'-phosphate + H(+) = UMP + CO2 [RHEA:11596]

Not placed at a step:
Other members. Genes: pyrK_3 (CLTEP_23750, A0A151AV12)

Pathway: UMP biosynthesis via de novo pathway (pyrimidine metabolism) in Clostridium tepidiprofundi DSM 19306.
